Organism: Mimulus guttatus
Source: MguttatusCyc enzyme list, placed on PMN pathways by enzyme name (computationally predicted pathway/genome database)

Steps:
1. 2 glutathione + an oxidized glutaredoxin => glutathione disulfide + a reduced glutaredoxin (EC 1.8.4; spontaneous)
2. a protein with a disulfide bond + a reduced glutaredoxin => a protein with reduced L-cysteine residues + an oxidized glutaredoxin (EC 1.8.4)
   enzyme: glutaredoxin, encoded by Migut.B01222, Migut.J01027, Migut.F00833

Genes (3): Migut.B01222, Migut.J01027, Migut.F00833

Pathway name: glutathione-glutaredoxin redox reactions

Identifier: GLUT-REDOX-PWY
Pathway class: Reductant Biosynthesis
Evidence in the reference record: experimental

Summary (from the reference record of this pathway):
General background Thiols play several major roles in the cell; they help maintain the redox balance, keep a reduced environment, fight reactive oxygen and nitrogen species, and they are involved in the detoxification of many other toxins and stress-inducing factors (see glutathione-mediated detoxification ). In most organisms, the major thiol is the tripeptide glutathione (γ-Glu-Cys-Gly, known as GSH). Most of the glutathione pool is kept in its reduced form. For example, in E. coli, the ratio of reduced to oxidized glutathione is 200:1[PMID 11544348]. The functionality of GSH largely depends on its being in a reduced form. About this pathway Oxidative damage to proteins often results in the formation of mixed disulfides within the polypetides. A primary defense against this damage is mediated by the action of GSH-dependent thiol-disulfide oxidoreductases, also called thioltransferases and best known as glutaredoxins (Grx). These proteins reduce the protein disulfide groups back to their native form [PMID 9571241]. Functional glutaredoxins have been identified in poplar. In vitro assays have confirmed the ability of at least one poplar Grx to can transfer electrons to selected enzymes [PMID 12626113] and GSH and glutathione reductase are added to these reactions to maintain a pool of reduced glutaredoxin [PMID 14675753]. The glutaredoxins, which are oxidized during this process, are reduced back to active form with electrons that are donated by reduced GSH molecules. In this reaction, two molecules of the reduced form GSH are oxidized, condensing into the single molecule glutathione disulfide. The disulfide is reduced back into two individual GSH molecules by the action of the enzyme glutathione reductase. Protein structure determination experiments provide evidence that poplar Grx binds to GSH [PMID 12777768, 17460036]. Another redox cycle involving glutathione, which is found in eukaryotic organisms, is described in glutathione-peroxide redox reactions.
